Organism: Anopheles epiroticus. Proteins placed by automatic annotation (unreviewed entries).

Sub-pathway: L-homocysteine from S-adenosyl-L-homocysteine
Step 1 of 1: adenosylhomocysteinase (EC 3.13.2.1). Genes: AEPI008040 (A0A182PM67), AEPI008803 (A0A182PPC4)
  S-adenosyl-L-homocysteine + H2O = L-homocysteine + adenosine [RHEA:21708]

Pathway: L-homocysteine biosynthesis (amino-acid biosynthesis) in Anopheles epiroticus.
